Fatty acid biosynthesis - Stutzerimonas decontaminans
KEGG pathway pstu00061
Organism: Stutzerimonas decontaminans (Prokaryotes > Bacteria > other Gammaproteobacteria > Stutzerimonas)
Derived from the reference map by orthology, which does not show that the pathway is active here.
Class: Metabolism > Lipid metabolism

Fatty acid biosynthesis, elongation (module M00083, complete in this genome):
Step 1: Acetyl-[acyl-carrier protein] + Malonyl-[acyl-carrier protein] => Acetoacetyl-[acp]. Acetyl-[acyl-carrier protein] + Malonyl-[acyl-carrier protein] <=> Acetoacetyl-[acp] + CO2 + Acyl-carrier protein (R04355, EC 2.3.1.179, 2.3.1.41). Catalysed by 3-oxoacyl-[acyl-carrier-protein] synthase I: UIB01_12555, UIB01_18725; 3-oxoacyl-[acyl-carrier-protein] synthase II: UIB01_07940, UIB01_18740.
Step 2: Acetoacetyl-[acp] <=> (3R)-3-Hydroxybutanoyl-[acyl-carrier protein]. (3R)-3-Hydroxybutanoyl-[acyl-carrier protein] + NADP+ <=> Acetoacetyl-[acp] + NADPH + H+ (R04533, EC 1.1.1.100). Catalysed by 3-oxoacyl-[acyl-carrier protein] reductase: fabG (UIB01_05340), fabG (UIB01_07930), UIB01_11980, fabG (UIB01_18735).
Step 3: (3R)-3-Hydroxybutanoyl-[acyl-carrier protein] <=> But-2-enoyl-[acyl-carrier protein]. (3R)-3-Hydroxybutanoyl-[acyl-carrier protein] <=> But-2-enoyl-[acyl-carrier protein] + H2O (R04428, EC 4.2.1.59). Catalysed by 3-hydroxyacyl-[acyl-carrier protein] dehydratase / trans-2-decenoyl-[acyl-carrier protein] isomerase: UIB01_12550; 3-hydroxyacyl-[acyl-carrier-protein] dehydratase: UIB01_14315.
Step 4: But-2-enoyl-[acyl-carrier protein] <=> Butyryl-[acp]. Butyryl-[acp] + NAD+ <=> But-2-enoyl-[acyl-carrier protein] + NADH + H+ (R04429, EC 1.3.1.9). Catalysed by enoyl-[acyl-carrier protein] reductase I: UIB01_10670, UIB01_20525. Alternatively: Butyryl-[acp] + NADP+ <=> But-2-enoyl-[acyl-carrier protein] + NADPH + H+ (R04430, EC 1.3.1.10). Catalysed by enoyl-[acyl-carrier protein] reductase I: UIB01_10670, UIB01_20525.
Step 5: Butyryl-[acp] + Malonyl-[acyl-carrier protein] => 3-Oxohexanoyl-[acp]. Butyryl-[acp] + Malonyl-[acyl-carrier protein] <=> 3-Oxohexanoyl-[acp] + CO2 + Acyl-carrier protein (R04952, EC 2.3.1.179, 2.3.1.41). Catalysed by 3-oxoacyl-[acyl-carrier-protein] synthase I: UIB01_12555, UIB01_18725; 3-oxoacyl-[acyl-carrier-protein] synthase II: UIB01_07940, UIB01_18740.
Step 6: 3-Oxohexanoyl-[acp] <=> (3R)-3-Hydroxyhexanoyl-[acyl-carrier protein]. (3R)-3-Hydroxyhexanoyl-[acyl-carrier protein] + NADP+ <=> 3-Oxohexanoyl-[acp] + NADPH + H+ (R04953, EC 1.1.1.100). Catalysed by 3-oxoacyl-[acyl-carrier protein] reductase: fabG, UIB01_11980.
Step 7: (3R)-3-Hydroxyhexanoyl-[acyl-carrier protein] <=> trans-Hex-2-enoyl-[acp]. (3R)-3-Hydroxyhexanoyl-[acyl-carrier protein] <=> trans-Hex-2-enoyl-[acp] + H2O (R04954, EC 4.2.1.59). Catalysed by 3-hydroxyacyl-[acyl-carrier protein] dehydratase / trans-2-decenoyl-[acyl-carrier protein] isomerase: UIB01_12550; 3-hydroxyacyl-[acyl-carrier-protein] dehydratase: UIB01_14315.
Step 8: trans-Hex-2-enoyl-[acp] <=> Hexanoyl-[acp]. Hexanoyl-[acp] + NAD+ <=> trans-Hex-2-enoyl-[acp] + NADH + H+ (R04955, EC 1.3.1.9). Catalysed by enoyl-[acyl-carrier protein] reductase I: UIB01_10670, UIB01_20525. Alternatively: Hexanoyl-[acp] + NADP+ <=> trans-Hex-2-enoyl-[acp] + NADPH + H+ (R04956, EC 1.3.1.10). Catalysed by enoyl-[acyl-carrier protein] reductase I: UIB01_10670, UIB01_20525.
Step 9: Hexanoyl-[acp] + Malonyl-[acyl-carrier protein] => 3-Oxooctanoyl-[acp]. Hexanoyl-[acp] + Malonyl-[acyl-carrier protein] <=> 3-Oxooctanoyl-[acp] + CO2 + Acyl-carrier protein (R04957, EC 2.3.1.179, 2.3.1.41). Catalysed by 3-oxoacyl-[acyl-carrier-protein] synthase I: UIB01_12555, UIB01_18725; 3-oxoacyl-[acyl-carrier-protein] synthase II: UIB01_07940, UIB01_18740.
Step 10: 3-Oxooctanoyl-[acp] <=> (3R)-3-Hydroxyoctanoyl-[acyl-carrier protein]. (3R)-3-Hydroxyoctanoyl-[acyl-carrier protein] + NADP+ <=> 3-Oxooctanoyl-[acp] + NADPH + H+ (R04536, EC 1.1.1.100). Catalysed by 3-oxoacyl-[acyl-carrier protein] reductase: fabG, UIB01_11980.
Step 11: (3R)-3-Hydroxyoctanoyl-[acyl-carrier protein] <=> trans-Oct-2-enoyl-[acp]. (3R)-3-Hydroxyoctanoyl-[acyl-carrier protein] <=> trans-Oct-2-enoyl-[acp] + H2O (R04537, EC 4.2.1.59). Catalysed by 3-hydroxyacyl-[acyl-carrier protein] dehydratase / trans-2-decenoyl-[acyl-carrier protein] isomerase: UIB01_12550; 3-hydroxyacyl-[acyl-carrier-protein] dehydratase: UIB01_14315.
Step 12: trans-Oct-2-enoyl-[acp] <=> Octanoyl-[acp]. Octanoyl-[acp] + NAD+ <=> trans-Oct-2-enoyl-[acp] + NADH + H+ (R04958, EC 1.3.1.9). Catalysed by enoyl-[acyl-carrier protein] reductase I: UIB01_10670, UIB01_20525. Alternatively: Octanoyl-[acp] + NADP+ <=> trans-Oct-2-enoyl-[acp] + NADPH + H+ (R04959, EC 1.3.1.10). Catalysed by enoyl-[acyl-carrier protein] reductase I: UIB01_10670, UIB01_20525.
Step 13: Octanoyl-[acp] + Malonyl-[acyl-carrier protein] => 3-Oxodecanoyl-[acp]. Octanoyl-[acp] + Malonyl-[acyl-carrier protein] <=> 3-Oxodecanoyl-[acp] + CO2 + Acyl-carrier protein (R04960, EC 2.3.1.179, 2.3.1.41). Catalysed by 3-oxoacyl-[acyl-carrier-protein] synthase I: UIB01_12555, UIB01_18725; 3-oxoacyl-[acyl-carrier-protein] synthase II: UIB01_07940, UIB01_18740.
Step 14: 3-Oxodecanoyl-[acp] <=> (3R)-3-Hydroxydecanoyl-[acyl-carrier protein]. (3R)-3-Hydroxydecanoyl-[acyl-carrier protein] + NADP+ <=> 3-Oxodecanoyl-[acp] + NADPH (R04534, EC 1.1.1.100). Catalysed by 3-oxoacyl-[acyl-carrier protein] reductase: fabG, UIB01_11980.
Step 15: (3R)-3-Hydroxydecanoyl-[acyl-carrier protein] <=> trans-Dec-2-enoyl-[acp]. (3R)-3-Hydroxydecanoyl-[acyl-carrier protein] <=> trans-Dec-2-enoyl-[acp] + H2O (R04535, EC 4.2.1.59). Catalysed by 3-hydroxyacyl-[acyl-carrier protein] dehydratase / trans-2-decenoyl-[acyl-carrier protein] isomerase: UIB01_12550; 3-hydroxyacyl-[acyl-carrier-protein] dehydratase: UIB01_14315.
Step 16: trans-Dec-2-enoyl-[acp] <=> Decanoyl-[acp]. Decanoyl-[acp] + NAD+ <=> trans-Dec-2-enoyl-[acp] + NADH + H+ (R04961, EC 1.3.1.9). Catalysed by enoyl-[acyl-carrier protein] reductase I: UIB01_10670, UIB01_20525. Alternatively: Decanoyl-[acp] + NADP+ <=> trans-Dec-2-enoyl-[acp] + NADPH + H+ (R04962, EC 1.3.1.10). Catalysed by enoyl-[acyl-carrier protein] reductase I: UIB01_10670, UIB01_20525.
Step 17: Decanoyl-[acp] + Malonyl-[acyl-carrier protein] => 3-Oxododecanoyl-[acp]. Decanoyl-[acp] + Malonyl-[acyl-carrier protein] <=> 3-Oxododecanoyl-[acp] + CO2 + Acyl-carrier protein (R04963, EC 2.3.1.179, 2.3.1.41). Catalysed by 3-oxoacyl-[acyl-carrier-protein] synthase I: UIB01_12555, UIB01_18725; 3-oxoacyl-[acyl-carrier-protein] synthase II: UIB01_07940, UIB01_18740.
Step 18: 3-Oxododecanoyl-[acp] <=> (3R)-3-Hydroxydodecanoyl-[acyl-carrier protein]. (3R)-3-Hydroxydodecanoyl-[acyl-carrier protein] + NADP+ <=> 3-Oxododecanoyl-[acp] + NADPH + H+ (R04964, EC 1.1.1.100). Catalysed by 3-oxoacyl-[acyl-carrier protein] reductase: fabG, UIB01_11980.
Step 19: (3R)-3-Hydroxydodecanoyl-[acyl-carrier protein] <=> trans-Dodec-2-enoyl-[acp]. (3R)-3-Hydroxydodecanoyl-[acyl-carrier protein] <=> trans-Dodec-2-enoyl-[acp] + H2O (R04965, EC 4.2.1.59). Catalysed by 3-hydroxyacyl-[acyl-carrier protein] dehydratase / trans-2-decenoyl-[acyl-carrier protein] isomerase: UIB01_12550; 3-hydroxyacyl-[acyl-carrier-protein] dehydratase: UIB01_14315.
Step 20: trans-Dodec-2-enoyl-[acp] <=> Dodecanoyl-[acyl-carrier protein]. Dodecanoyl-[acyl-carrier protein] + NAD+ <=> trans-Dodec-2-enoyl-[acp] + NADH + H+ (R04724, EC 1.3.1.9). Catalysed by enoyl-[acyl-carrier protein] reductase I: UIB01_10670, UIB01_20525. Alternatively: Dodecanoyl-[acyl-carrier protein] + NADP+ <=> trans-Dodec-2-enoyl-[acp] + NADPH + H+ (R04725, EC 1.3.1.10). Catalysed by enoyl-[acyl-carrier protein] reductase I: UIB01_10670, UIB01_20525.
Step 21: Dodecanoyl-[acyl-carrier protein] + Malonyl-[acyl-carrier protein] => 3-Oxotetradecanoyl-[acp]. Dodecanoyl-[acyl-carrier protein] + Malonyl-[acyl-carrier protein] <=> 3-Oxotetradecanoyl-[acp] + CO2 + Acyl-carrier protein (R04726, EC 2.3.1.179, 2.3.1.41). Catalysed by 3-oxoacyl-[acyl-carrier-protein] synthase I: UIB01_12555, UIB01_18725; 3-oxoacyl-[acyl-carrier-protein] synthase II: UIB01_07940, UIB01_18740.
Step 22: 3-Oxotetradecanoyl-[acp] <=> (3R)-3-Hydroxytetradecanoyl-[acyl-carrier protein]. (3R)-3-Hydroxytetradecanoyl-[acyl-carrier protein] + NADP+ <=> 3-Oxotetradecanoyl-[acp] + NADPH + H+ (R04566, EC 1.1.1.100). Catalysed by 3-oxoacyl-[acyl-carrier protein] reductase: fabG, UIB01_11980.
Step 23: (3R)-3-Hydroxytetradecanoyl-[acyl-carrier protein] <=> trans-Tetradec-2-enoyl-[acp]. (3R)-3-Hydroxytetradecanoyl-[acyl-carrier protein] <=> trans-Tetradec-2-enoyl-[acp] + H2O (R04568, EC 4.2.1.59). Catalysed by 3-hydroxyacyl-[acyl-carrier protein] dehydratase / trans-2-decenoyl-[acyl-carrier protein] isomerase: UIB01_12550; 3-hydroxyacyl-[acyl-carrier-protein] dehydratase: UIB01_14315.
Step 24: trans-Tetradec-2-enoyl-[acp] <=> Tetradecanoyl-[acp]. Tetradecanoyl-[acp] + NAD+ <=> trans-Tetradec-2-enoyl-[acp] + NADH + H+ (R04966, EC 1.3.1.9). Catalysed by enoyl-[acyl-carrier protein] reductase I: UIB01_10670, UIB01_20525. Alternatively: Tetradecanoyl-[acp] + NADP+ <=> trans-Tetradec-2-enoyl-[acp] + NADPH + H+ (R04967, EC 1.3.1.10). Catalysed by enoyl-[acyl-carrier protein] reductase I: UIB01_10670, UIB01_20525.
Step 25: Tetradecanoyl-[acp] + Malonyl-[acyl-carrier protein] => 3-Oxohexadecanoyl-[acp]. Tetradecanoyl-[acp] + Malonyl-[acyl-carrier protein] <=> 3-Oxohexadecanoyl-[acp] + CO2 + Acyl-carrier protein (R04968, EC 2.3.1.179, 2.3.1.41). Catalysed by 3-oxoacyl-[acyl-carrier-protein] synthase I: UIB01_12555, UIB01_18725; 3-oxoacyl-[acyl-carrier-protein] synthase II: UIB01_07940, UIB01_18740.
Step 26: 3-Oxohexadecanoyl-[acp] <=> (3R)-3-Hydroxypalmitoyl-[acyl-carrier protein]. (3R)-3-Hydroxypalmitoyl-[acyl-carrier protein] + NADP+ <=> 3-Oxohexadecanoyl-[acp] + NADPH + H+ (R04543, EC 1.1.1.100). Catalysed by 3-oxoacyl-[acyl-carrier protein] reductase: fabG, UIB01_11980.
Step 27: (3R)-3-Hydroxypalmitoyl-[acyl-carrier protein] <=> trans-Hexadec-2-enoyl-[acp]. (3R)-3-Hydroxypalmitoyl-[acyl-carrier protein] <=> trans-Hexadec-2-enoyl-[acp] + H2O (R04544, EC 4.2.1.59). Catalysed by 3-hydroxyacyl-[acyl-carrier protein] dehydratase / trans-2-decenoyl-[acyl-carrier protein] isomerase: UIB01_12550; 3-hydroxyacyl-[acyl-carrier-protein] dehydratase: UIB01_14315.
Step 28: trans-Hexadec-2-enoyl-[acp] <=> Hexadecanoyl-[acp]. Hexadecanoyl-[acp] + NAD+ <=> trans-Hexadec-2-enoyl-[acp] + NADH + H+ (R04969, EC 1.3.1.9). Catalysed by enoyl-[acyl-carrier protein] reductase I: UIB01_10670, UIB01_20525. Alternatively: Hexadecanoyl-[acp] + NADP+ <=> trans-Hexadec-2-enoyl-[acp] + NADPH + H+ (R04970, EC 1.3.1.10). Catalysed by enoyl-[acyl-carrier protein] reductase I: UIB01_10670, UIB01_20525.

Fatty acid biosynthesis, initiation (module M00082, partly present):
Step 1: Acetyl-CoA <=> Malonyl-CoA. ATP + Acetyl-CoA + HCO3- <=> ADP + Orthophosphate + Malonyl-CoA (R00742, EC 6.4.1.2). Catalysed by acetyl-CoA carboxylase, biotin carboxylase subunit: UIB01_16880; acetyl-CoA carboxylase carboxyl transferase subunit alpha: UIB01_14290; acetyl-CoA carboxylase carboxyl transferase subunit beta: UIB01_13120; acetyl-CoA carboxylase biotin carboxyl carrier protein: UIB01_16875.
Step 2: Malonyl-CoA => Malonyl-[acyl-carrier protein]. Malonyl-CoA + Acyl-carrier protein <=> CoA + Malonyl-[acyl-carrier protein] (R01626, EC 2.3.1.39). Catalysed by [acyl-carrier-protein] S-malonyltransferase: UIB01_07925.
Step 3: From the substrate of step 1: Acetyl-CoA => Acetyl-[acyl-carrier protein]. Reaction R01624. No gene is listed for this step.
Step 4: Acetyl-[acyl-carrier protein] + Malonyl-[acyl-carrier protein] => Acetoacetyl-[acp]. Reaction R04355 (UIB01_12555, UIB01_18725, UIB01_07940, UIB01_18740), as in step 1 of module M00083.

Further reactions:
  Hexadecanoic acid => Palmitoyl-CoA. ATP + Hexadecanoic acid + CoA <=> AMP + Palmitoyl-CoA + Diphosphate (R01280, EC 6.2.1.3). Catalysed by long-chain-fatty-acid---CoA ligase: UIB01_06225, UIB01_06230, UIB01_21520.
  Acyl-[acyl-carrier protein] + Malonyl-[acyl-carrier protein] => 3-Oxoacyl-[acyl-carrier protein]. Acyl-[acyl-carrier protein] + Malonyl-[acyl-carrier protein] <=> 3-Oxoacyl-[acyl-carrier protein] + CO2 + Acyl-carrier protein (R02768, EC 2.3.1.179, 2.3.1.41). Catalysed by 3-oxoacyl-[acyl-carrier-protein] synthase I: UIB01_12555, UIB01_18725; 3-oxoacyl-[acyl-carrier-protein] synthase II: UIB01_07940, UIB01_18740.
  3-Oxoacyl-[acyl-carrier protein] <=> (3R)-3-Hydroxyacyl-[acyl-carrier protein]. (3R)-3-Hydroxyacyl-[acyl-carrier protein] + NADP+ <=> 3-Oxoacyl-[acyl-carrier protein] + NADPH + H+ (R02767, EC 1.1.1.100). Catalysed by 3-oxoacyl-[acyl-carrier protein] reductase: fabG, UIB01_11980.
  (3R)-3-Hydroxyacyl-[acyl-carrier protein] <=> trans-2,3-Dehydroacyl-[acyl-carrier protein]. (3R)-3-Hydroxyacyl-[acyl-carrier protein] <=> trans-2,3-Dehydroacyl-[acyl-carrier protein] + H2O (R10208, EC 4.2.1.59). Catalysed by 3-hydroxyacyl-[acyl-carrier protein] dehydratase / trans-2-decenoyl-[acyl-carrier protein] isomerase: UIB01_12550; 3-hydroxyacyl-[acyl-carrier-protein] dehydratase: UIB01_14315.
  trans-2,3-Dehydroacyl-[acyl-carrier protein] <=> Acyl-[acyl-carrier protein]. Acyl-[acyl-carrier protein] + NAD+ <=> trans-2,3-Dehydroacyl-[acyl-carrier protein] + NADH + H+ (R01403, EC 1.3.1.9). Catalysed by enoyl-[acyl-carrier protein] reductase I: UIB01_10670, UIB01_20525.
  trans-2,3-Dehydroacyl-[acyl-carrier protein] <=> Acyl-[acyl-carrier protein]. Acyl-[acyl-carrier protein] + NADP+ <=> trans-2,3-Dehydroacyl-[acyl-carrier protein] + NADPH + H+ (R01404, EC 1.3.1.10). Catalysed by enoyl-[acyl-carrier protein] reductase I: UIB01_10670, UIB01_20525.
  Hexadecanoyl-[acp] + Malonyl-[acyl-carrier protein] => 3-Oxostearoyl-[acp]. Hexadecanoyl-[acp] + Malonyl-[acyl-carrier protein] <=> 3-Oxostearoyl-[acp] + Acyl-carrier protein + CO2 (R07762, EC 2.3.1.179, 2.3.1.41). Catalysed by 3-oxoacyl-[acyl-carrier-protein] synthase I: UIB01_12555, UIB01_18725; 3-oxoacyl-[acyl-carrier-protein] synthase II: UIB01_07940, UIB01_18740.
  3-Oxostearoyl-[acp] <=> (3R)-3-Hydroxyoctadecanoyl-[acyl-carrier protein]. 3-Oxostearoyl-[acp] + NADPH + H+ <=> (3R)-3-Hydroxyoctadecanoyl-[acyl-carrier protein] + NADP+ (R07763, EC 1.1.1.100). Catalysed by 3-oxoacyl-[acyl-carrier protein] reductase: fabG, UIB01_11980.
  (3R)-3-Hydroxyoctadecanoyl-[acyl-carrier protein] <=> (2E)-Octadecenoyl-[acp]. (3R)-3-Hydroxyoctadecanoyl-[acyl-carrier protein] <=> (2E)-Octadecenoyl-[acp] + H2O (R07764, EC 2.3.1.-, 4.2.1.-). Catalysed by 3-hydroxyacyl-[acyl-carrier-protein] dehydratase: UIB01_14315.
  (2E)-Octadecenoyl-[acp] <=> Octadecanoyl-[acyl-carrier protein]. (2E)-Octadecenoyl-[acp] + NADH + H+ <=> Octadecanoyl-[acyl-carrier protein] + NAD+ (R07765, EC 1.3.1.9). Catalysed by enoyl-[acyl-carrier protein] reductase I: UIB01_10670, UIB01_20525.
  trans-Dec-2-enoyl-[acp] <=> cis-Dec-3-enoyl-[acp] (R07639, EC 5.3.3.14). Catalysed by 3-hydroxyacyl-[acyl-carrier protein] dehydratase / trans-2-decenoyl-[acyl-carrier protein] isomerase: UIB01_12550.
  Long-chain fatty acid => Long-chain acyl-CoA. ATP + Long-chain fatty acid + CoA <=> AMP + Diphosphate + Long-chain acyl-CoA (R00390, EC 6.2.1.3). Catalysed by long-chain-fatty-acid---CoA ligase: UIB01_06225, UIB01_06230, UIB01_21520.

Other genes on the map:
  UIB01_07935: acyl carrier protein [K02078]
  UIB01_14690: acyl carrier protein [K02078]
  UIB01_18665: acyl carrier protein [K02078]
  UIB01_18670: acyl carrier protein [K02078]

Modules complete in this genome:
  beta-Oxidation, acyl-CoA synthesis (M00086)
  Fatty acid biosynthesis, elongation (M00083)
